AGORA2 Micrococcus luteus ERR2221282: Glycerophospholipid metabolism
Organism: Micrococcus luteus ERR2221282
83 reactions and 15 genes.
Reactions are grouped by the subsystem they have in other AGORA2 strains.

reaction | equation | compartment | EC | gene rule | PMID
1-tetradecanoyl-sn-glycerol 3-phosphate O-acyltransferase (n-C12:0) | 1-acyl-sn-glycerol 3-phosphate(2-) + Dodecanoyl-ACP (n-C12:0ACP) -> acyl carrier protein + 1,2-didodecanoyl-sn-glycerol 3-phosphate | cytoplasm | 2.3.1.51 | ERR2221282.contigs.RAST.CDS.1735 or ERR2221282.contigs.RAST.CDS.1036 or ERR2221282.contigs.RAST.CDS.391 | -
2-methylbutanoyl-CoA[acyl-carrier-protein] transferase | 2-methylbutanoyl-CoA(4-) + acyl carrier protein <-> 2-methylbutanoyl-ACP,2-methylbutyryl-ACP + Coenzyme A | cytoplasm | 2.3.1.180 | ERR2221282.contigs.RAST.CDS.981 | -
14-methyl-hexa-decanoyl-ACP[acyl-carrier-protein] transferase | 14-methyl-hexa-decanoyl-ACP + Coenzyme A <-> acyl carrier protein + fa12coa,Anteiso-C17:0 CoA Anteisoheptadecanoyl-CoA | cytoplasm | 2.3.1.180 | ERR2221282.contigs.RAST.CDS.981 | -
12-methyl-tetra-decanoyl-ACP[acyl-carrier-protein] transferase | 12-methyl-tetra-decanoyl-ACP + Coenzyme A <-> acyl carrier protein + fa4coa,Anteiso-C15:0 CoA Anteisopentadecanoyl-CoA | cytoplasm | 2.3.1.180 | ERR2221282.contigs.RAST.CDS.981 | -
2-methylpropionyl-CoA[acyl-carrier-protein] transferase | acyl carrier protein + isobutyryl-CoA(4-) <-> 2-methylpropionyl-ACP,isobutyryl-ACP + Coenzyme A | cytoplasm | 2.3.1.180 | ERR2221282.contigs.RAST.CDS.981 | -
14-methyl-pentadecanoyl-ACP[acyl-carrier-protein] transferase | 14-methyl-pentadecanoyl-ACP + Coenzyme A <-> acyl carrier protein + fa6coa,Iso-C16:0 CoA Isohexadecanoyl-CoA | cytoplasm | 2.3.1.180 | ERR2221282.contigs.RAST.CDS.981 | -
15-methyl-hexa-decanoyl-ACP[acyl-carrier-protein] transferase | 15-methyl-hexa-decanoyl-ACP + Coenzyme A <-> acyl carrier protein + fa11coa, Iso-C17:0 CoA Isoheptadecanoyl-CoA | cytoplasm | 2.3.1.180 | ERR2221282.contigs.RAST.CDS.981 | -
13-methyl-tetra-decanoyl-ACP[acyl-carrier-protein] transferase | 13-methyl-tetra-decanoyl-ACP + Coenzyme A <-> acyl carrier protein + fa3coa,Iso-C15:0 CoA Isopentadecanoyl-CoA | cytoplasm | 2.3.1.180 | ERR2221282.contigs.RAST.CDS.981 | -
12-methyl-tridecanoyl-ACP[acyl-carrier-protein] transferase | 12-methyl-tridecanoyl-ACP + Coenzyme A <-> acyl carrier protein + fa1coa,Iso-C14:0 CoA Isotetradecanoyl-CoA | cytoplasm | 2.3.1.180 | ERR2221282.contigs.RAST.CDS.981 | -
3-methylbutanoyl-CoA[acyl-carrier-protein] transferase | acyl carrier protein + Isovaleryl-CoA <-> 3-methylbutanoyl-ACP,isovaleryl-ACP + Coenzyme A | cytoplasm | 2.3.1.180 | ERR2221282.contigs.RAST.CDS.981 | -
hexadecanoyl-ACP[acyl-carrier-protein] transferase | Coenzyme A + Palmitoyl-ACP (n-C16:0ACP) <-> acyl carrier protein + Palmitoyl-CoA (n-C16:0CoA) | cytoplasm | 2.3.1.180 | ERR2221282.contigs.RAST.CDS.981 | -
stearyl-ACP[acyl-carrier-protein] transferase | Coenzyme A + Octadecanoyl-ACP (n-C18:0ACP) <-> acyl carrier protein + Stearoyl-CoA (n-C18:0CoA) | cytoplasm | 2.3.1.180 | ERR2221282.contigs.RAST.CDS.981 | -
tetradecanoyl-ACP[acyl-carrier-protein] transferase | Coenzyme A + Myristoyl-ACP (n-C14:0ACP) <-> acyl carrier protein + Tetradecanoyl-CoA (n-C14:0CoA) | cytoplasm | 2.3.1.180 | ERR2221282.contigs.RAST.CDS.981 | -
myristoyl-1-acylglycerol-3-phosphate O-acyltransferase | 1-tetradecanoyl-sn-glycerol 3-phosphate + Tetradecanoyl-CoA (n-C14:0CoA) -> Coenzyme A + 1,2-ditetradecanoyl-sn-glycerol 3-phosphate | cytoplasm | 2.3.1.51 | ERR2221282.contigs.RAST.CDS.1735 or ERR2221282.contigs.RAST.CDS.1036 or ERR2221282.contigs.RAST.CDS.391 | -
CDP-diacylglycerol synthetase (n-C14:0) | CTP + proton + 1,2-ditetradecanoyl-sn-glycerol 3-phosphate -> CDP-1,2-ditetradecanoylglycerol + Diphosphate | cytoplasm | 2.7.7.41 | ERR2221282.contigs.RAST.CDS.506 | -
Phosphatidylglycerol synthase (n-C14:0) | CDP-1,2-ditetradecanoylglycerol + Glycerol 3-phosphate -> CMP + proton + Phosphatidylglycerophosphate (ditetradecanoyl, n-C14:0) | cytoplasm | 2.7.8.5 | ERR2221282.contigs.RAST.CDS.466 or ERR2221282.contigs.RAST.CDS.514 or ERR2221282.contigs.RAST.CDS.917 | -
stearoyl-1-acylglycerol-3-phosphate O-acyltransferase | 1-octadecanoyl-sn-glycerol 3-phosphate + Stearoyl-CoA (n-C18:0CoA) -> Coenzyme A + 1,2-dioctadecanoyl-sn-glycerol 3-phosphate | cytoplasm | 2.3.1.51 | ERR2221282.contigs.RAST.CDS.1735 or ERR2221282.contigs.RAST.CDS.1036 or ERR2221282.contigs.RAST.CDS.391 | -
CDP-diacylglycerol synthetase (n-C18:0) | CTP + proton + 1,2-dioctadecanoyl-sn-glycerol 3-phosphate -> CDP-1,2-dioctadecanoylglycerol + Diphosphate | cytoplasm | 2.7.7.41 | ERR2221282.contigs.RAST.CDS.506 | -
Phosphatidylglycerol synthase (n-C18:0) | CDP-1,2-dioctadecanoylglycerol + Glycerol 3-phosphate -> CMP + proton + Phosphatidylglycerophosphate (dioctadecanoyl, n-C18:0) | cytoplasm | 2.7.8.5 | ERR2221282.contigs.RAST.CDS.917 or ERR2221282.contigs.RAST.CDS.514 or ERR2221282.contigs.RAST.CDS.466 | -
phosphatidylglycerol phosphate phosphatase (n-C18:0) | Water + Phosphatidylglycerophosphate (dioctadecanoyl, n-C18:0) -> Phosphatidylglycerol (dioctadecanoyl, n-C18:0) + hydrogenphosphate | cytoplasm | 3.1.3.27 | - | -
stearoyl-cardiolipin synthase | 2 Phosphatidylglycerol (dioctadecanoyl, n-C18:0) <-> cardiolipin (tetraoctadecanoyl, n-C18:0) + Glycerol | cytoplasm | 2.7.8.- | ERR2221282.contigs.RAST.CDS.669 | -
myristoyl-cardiolipin synthase | 2 Phosphatidylglycerol (ditetradecanoyl, n-C14:0) <-> cardiolipin (tetratetradecanoyl, n-C14:0) + Glycerol | cytoplasm | 2.7.8.- | ERR2221282.contigs.RAST.CDS.669 | -
palmitoyl-cardiolipin synthase | 2 Phosphatidylglycerol (dihexadecanoyl, n-C16:0) <-> cardiolipin (tetrahexadecanoyl, n-C16:0) + Glycerol | cytoplasm | 2.7.8.- | ERR2221282.contigs.RAST.CDS.669 | -
anteisopentadecanoyl-cardiolipin synthase | 2 Phosphatidylglycerol (12-methyl-tetradecanoyl, anteiso-C15) <-> cardiolipin (12-methyl-tetradecanoyl, anteiso-C15) + Glycerol | cytoplasm | 2.7.8.- | ERR2221282.contigs.RAST.CDS.669 | -
anteisoheptadecanoyl-cardiolipin synthase | 2 Phosphatidylglycerol (14-methyl-hexadecanoyl, anteiso-C17) <-> cardiolipin (14-methyl-hexadecanoyl, anteiso-C17) + Glycerol | cytoplasm | 2.7.8.- | ERR2221282.contigs.RAST.CDS.669 | -
isotetradecanoyl-cardiolipin synthase | 2 Phosphatidylglycerol (12-methyltridecanoyl, iso-C14) <-> cardiolipin (12-methyl-tridecanoyl, iso-C14) + Glycerol | cytoplasm | 2.7.8.- | ERR2221282.contigs.RAST.CDS.669 | -
isopentadecanoyl-cardiolipin synthase | 2 Phosphatidylglycerol (13-methyltetradecanoyl, iso-C15) <-> cardiolipin (13-methyl-tetradecanoyl, iso-C15) + Glycerol | cytoplasm | 2.7.8.- | ERR2221282.contigs.RAST.CDS.669 | -
isohexadecanoyl-cardiolipin synthase | 2 Phosphatidylglycerol (14-methylpentadecanoyl, iso-C16) <-> cardiolipin (14-methyl-pentadecanoyl, iso-C16) + Glycerol | cytoplasm | 2.7.8.- | ERR2221282.contigs.RAST.CDS.669 | -
isoheptadecanoyl-cardiolipin synthase | 2 Phosphatidylglycerol (15-methyl-hexadecanoyl, iso-C17) <-> cardiolipin (15-methyl-hexadecanoyl, iso-C17) + Glycerol | cytoplasm | 2.7.8.- | ERR2221282.contigs.RAST.CDS.669 | -
Glycerol Kinase | ATP + Glycerol -> ADP + Glycerol 3-phosphate + proton | cytoplasm | 2.7.1.30 | ERR2221282.contigs.RAST.CDS.777 | -
glycerol-3-phosphate acyltransferase (C18:0) | Glycerol 3-phosphate + Octadecanoyl-ACP (n-C18:0ACP) -> 1-octadecanoyl-sn-glycerol 3-phosphate + acyl carrier protein | cytoplasm | 2.3.1.15 | - | -
1-octadecanoyl-sn-glycerol 3-phosphate O-acyltransferase (n-C18:0) | 1-octadecanoyl-sn-glycerol 3-phosphate + Octadecanoyl-ACP (n-C18:0ACP) -> acyl carrier protein + 1,2-dioctadecanoyl-sn-glycerol 3-phosphate | cytoplasm | 2.3.1.51 | ERR2221282.contigs.RAST.CDS.1735 or ERR2221282.contigs.RAST.CDS.391 or ERR2221282.contigs.RAST.CDS.1036 | -
anteisoheptadecanoyl-glycerol-3-phosphate O-acyltransferase | fa12coa,Anteiso-C17:0 CoA Anteisoheptadecanoyl-CoA + Glycerol 3-phosphate -> 1-anteisoheptadecanoyl-sn-glycerol 3-phosphate (14-methyl-hexadecanoyl, anteiso-C17) + Coenzyme A | cytoplasm | 2.3.1.15 | - | -
anteisoheptadecanoyl-1-acylglycerol-3-phosphate O-acyltransferase | 1-anteisoheptadecanoyl-sn-glycerol 3-phosphate (14-methyl-hexadecanoyl, anteiso-C17) + fa12coa,Anteiso-C17:0 CoA Anteisoheptadecanoyl-CoA -> Coenzyme A + 1,2-dianteisoheptadecanoyl-sn-glycerol 3-phosphate (14-methyl-hexadecanoyl, anteiso-C17) | cytoplasm | 2.3.1.51 | ERR2221282.contigs.RAST.CDS.391 or ERR2221282.contigs.RAST.CDS.1036 or ERR2221282.contigs.RAST.CDS.1735 | -
anteisoheptadecanoyl-phosphatidate cytidylyltransferase | CTP + proton + 1,2-dianteisoheptadecanoyl-sn-glycerol 3-phosphate (14-methyl-hexadecanoyl, anteiso-C17) -> CDP-1,2-dianteisoheptadecanoylglycerol (14-methyl-hexadecanoyl, anteiso-C17) + Diphosphate | cytoplasm | 2.7.7.41 | ERR2221282.contigs.RAST.CDS.506 | -
anteisoheptadecanoyl-CDPdiacylglycerolsn-glycerol-3-phosphate 3-phosphatidyltransferase | CDP-1,2-dianteisoheptadecanoylglycerol (14-methyl-hexadecanoyl, anteiso-C17) + Glycerol 3-phosphate -> CMP + proton + Phosphatidylglycerophosphate (14-methyl-hexadecanoyl, anteiso-C17) | cytoplasm | 2.7.8.5 | ERR2221282.contigs.RAST.CDS.917 or ERR2221282.contigs.RAST.CDS.466 or ERR2221282.contigs.RAST.CDS.514 | -
anteisoheptadecanoyl-Phosphatidylglycerophosphate phosphohydrolase | Water + Phosphatidylglycerophosphate (14-methyl-hexadecanoyl, anteiso-C17) -> Phosphatidylglycerol (14-methyl-hexadecanoyl, anteiso-C17) + hydrogenphosphate | cytoplasm | 3.1.3.27 | - | -
anteisoheptadecanoyl-CDPdiacylglycerol-serine O-phosphatidyltransferase | CDP-1,2-dianteisoheptadecanoylglycerol (14-methyl-hexadecanoyl, anteiso-C17) + L-serine -> CMP + proton + Phosphatidylserine (14-methyl-hexadecanoyl, anteiso-C17) | cytoplasm | 2.7.8.8 | - | -
anteisoheptadecanoyl-phosphatidylserine decarboxylase | proton + Phosphatidylserine (14-methyl-hexadecanoyl, anteiso-C17) -> Carbon dioxide + Phosphatidylethanolamine (14-methyl-hexadecanoyl, anteiso-C17) | cytoplasm | 4.1.1.65 | - | -
isoheptadecanoyl-glycerol-3-phosphate O-acyltransferase | Glycerol 3-phosphate + fa11coa, Iso-C17:0 CoA Isoheptadecanoyl-CoA -> 1-isoheptadecanoyl-sn-glycerol 3-phosphate (15-methyl-hexadecanoyl, iso-C17) + Coenzyme A | cytoplasm | 2.3.1.15 | - | -
isoheptadecanoyl-1-acylglycerol-3-phosphate O-acyltransferase | 1-isoheptadecanoyl-sn-glycerol 3-phosphate (15-methyl-hexadecanoyl, iso-C17) + fa11coa, Iso-C17:0 CoA Isoheptadecanoyl-CoA -> Coenzyme A + 1,2-diisoheptadecanoyl-sn-glycerol 3-phosphate (15-methyl-hexadecanoyl, iso-C17) | cytoplasm | 2.3.1.51 | ERR2221282.contigs.RAST.CDS.1036 or ERR2221282.contigs.RAST.CDS.391 or ERR2221282.contigs.RAST.CDS.1735 | -
isoheptadecanoyl-phosphatidate cytidylyltransferase | CTP + proton + 1,2-diisoheptadecanoyl-sn-glycerol 3-phosphate (15-methyl-hexadecanoyl, iso-C17) -> CDP-1,2-diisoheptadecanoylglycerol (15-methyl-hexadecanoyl, iso-C17) + Diphosphate | cytoplasm | 2.7.7.41 | ERR2221282.contigs.RAST.CDS.506 | -
isoheptadecanoyl-CDPdiacylglycerolsn-glycerol-3-phosphate 3-phosphatidyltransferase | CDP-1,2-diisoheptadecanoylglycerol (15-methyl-hexadecanoyl, iso-C17) + Glycerol 3-phosphate -> CMP + proton + Phosphatidylglycerophosphate (15-methyl-hexadecanoyl, iso-C17) | cytoplasm | 2.7.8.5 | ERR2221282.contigs.RAST.CDS.514 or ERR2221282.contigs.RAST.CDS.466 or ERR2221282.contigs.RAST.CDS.917 | -
isoheptadecanoyl-Phosphatidylglycerophosphate phosphohydrolase | Water + Phosphatidylglycerophosphate (15-methyl-hexadecanoyl, iso-C17) -> Phosphatidylglycerol (15-methyl-hexadecanoyl, iso-C17) + hydrogenphosphate | cytoplasm | 3.1.3.27 | - | -
isoheptadecanoyl-CDPdiacylglycerol-serine O-phosphatidyltransferase | CDP-1,2-diisoheptadecanoylglycerol (15-methyl-hexadecanoyl, iso-C17) + L-serine -> CMP + proton + Phosphatidylserine (15-methyl-hexadecanoyl, iso-C17) | cytoplasm | 2.7.8.8 | - | -
isoheptadecanoyl-phosphatidylserine decarboxylase | proton + Phosphatidylserine (15-methyl-hexadecanoyl, iso-C17) -> Carbon dioxide + Phosphatidylethanolamine (15-methyl-hexadecanoyl, iso-C17) | cytoplasm | 4.1.1.65 | - | -
glycerol-3-phosphate cytidylyltransferase | CTP + Glycerol 3-phosphate + proton -> CDPglycerol + Diphosphate | cytoplasm | 2.7.7.39 | - | -
Glycerol-3-Phosphate Dehydrogenase (NAD) | Glycerol 3-phosphate + Nicotinamide adenine dinucleotide <-> Dihydroxyacetone phosphate + proton + Nicotinamide adenine dinucleotide - reduced | cytoplasm | 1.1.1.94 | ERR2221282.contigs.RAST.CDS.1035 | -
Alkaline Phosphatase | Dihydroxyacetone phosphate + Water -> glycerone + hydrogenphosphate | cytoplasm | 3.1.3.1 | ERR2221282.contigs.RAST.CDS.1886 | -
glycerol-3-phosphate dehydrogenase (NADP) | Glycerol 3-phosphate + Nicotinamide adenine dinucleotide phosphate -> Dihydroxyacetone phosphate + proton + Nicotinamide adenine dinucleotide phosphate - reduced | cytoplasm | 1.1.1.94 | ERR2221282.contigs.RAST.CDS.1035 | -
Phosphatidylglycerol synthase (n-C12:0) | CDP-1,2-didodecanoylglycerol + Glycerol 3-phosphate -> CMP + proton + Phosphatidylglycerophosphate (didodecanoyl, n-C12:0) | cytoplasm | 2.7.8.5 | ERR2221282.contigs.RAST.CDS.917 or ERR2221282.contigs.RAST.CDS.466 or ERR2221282.contigs.RAST.CDS.514 | -
Phosphatidylglycerol synthase (n-C14:1) | CDP-1,2-ditetradec-7-enoylglycerol + Glycerol 3-phosphate -> CMP + proton + Phosphatidylglycerophosphate (ditetradec-7-enoyl, n-C14:1) | cytoplasm | 2.7.8.5 | ERR2221282.contigs.RAST.CDS.917 or ERR2221282.contigs.RAST.CDS.514 or ERR2221282.contigs.RAST.CDS.466 | -
Phosphatidylglycerol synthase (n-C16:0) | CDP-1,2-dihexadecanoylglycerol + Glycerol 3-phosphate -> CMP + proton + Phosphatidylglycerophosphate (dihexadecanoyl, n-C16:0) | cytoplasm | 2.7.8.5 | ERR2221282.contigs.RAST.CDS.466 or ERR2221282.contigs.RAST.CDS.514 or ERR2221282.contigs.RAST.CDS.917 | -
Phosphatidylglycerol synthase (n-C16:1) | CDP-1,2-dihexadec-9-enoylglycerol + Glycerol 3-phosphate -> CMP + proton + Phosphatidylglycerophosphate (dihexadec-9-enoyl, n-C16:1) | cytoplasm | 2.7.8.5 | ERR2221282.contigs.RAST.CDS.917 or ERR2221282.contigs.RAST.CDS.466 or ERR2221282.contigs.RAST.CDS.514 | -
Phosphatidylglycerol synthase (n-C18:1) | CDP-1,2-dioctadec-11-enoylglycerol + Glycerol 3-phosphate -> CMP + proton + Phosphatidylglycerophosphate (dioctadec-11-enoyl, n-C18:1) | cytoplasm | 2.7.8.5 | ERR2221282.contigs.RAST.CDS.466 or ERR2221282.contigs.RAST.CDS.514 or ERR2221282.contigs.RAST.CDS.917 | -
anteisopentadecanoyl-CDPdiacylglycerolsn-glycerol-3-phosphate 3-phosphatidyltransferase | CDP-1,2-dianteisopentadecanoylglycerol (12-methyl-tetradecanoyl, anteiso-C15) + Glycerol 3-phosphate -> CMP + proton + Phosphatidylglycerophosphate (12-methyl-tetradecanoyl, anteiso-C15) | cytoplasm | 2.7.8.5 | ERR2221282.contigs.RAST.CDS.514 or ERR2221282.contigs.RAST.CDS.466 or ERR2221282.contigs.RAST.CDS.917 | -
isotetradecanoyl-CDPdiacylglycerolsn-glycerol-3-phosphate 3-phosphatidyltransferase | CDP-1,2-diisotetradecanoylglycerol (12-methyl-tridecanoyl, iso-C14) + Glycerol 3-phosphate -> CMP + proton + Phosphatidylglycerophosphate (12-methyltridecanoyl, iso-C14) | cytoplasm | 2.7.8.5 | ERR2221282.contigs.RAST.CDS.917 or ERR2221282.contigs.RAST.CDS.466 or ERR2221282.contigs.RAST.CDS.514 | -
isopentadecanoyl-CDPdiacylglycerolsn-glycerol-3-phosphate 3-phosphatidyltransferase | CDP-1,2-diisopentadecanoylglycerol (13-methyl-tetradecanoyl, iso-C15) + Glycerol 3-phosphate -> CMP + proton + Phosphatidylglycerophosphate (13-methyltetradecanoyl, iso-C15) | cytoplasm | 2.7.8.5 | ERR2221282.contigs.RAST.CDS.917 or ERR2221282.contigs.RAST.CDS.514 or ERR2221282.contigs.RAST.CDS.466 | -
isohexadecanoyl-CDPdiacylglycerolsn-glycerol-3-phosphate 3-phosphatidyltransferase | CDP-1,2-diisohexadecanoylglycerol (14-methyl-pentadecanoyl, iso-C16) + Glycerol 3-phosphate -> CMP + proton + Phosphatidylglycerophosphate (14-methylpentadecanoyl, iso-C16) | cytoplasm | 2.7.8.5 | ERR2221282.contigs.RAST.CDS.917 or ERR2221282.contigs.RAST.CDS.466 or ERR2221282.contigs.RAST.CDS.514 | -
Phosphatidylserine syntase (n-C18:0) | CDP-1,2-dioctadecanoylglycerol + L-serine -> CMP + proton + phosphatidylserine (dioctadecanoyl, n-C18:0) | cytoplasm | 2.7.8.8 | - | -
Phosphatidylserine decarboxylase (n-C18:0) | proton + phosphatidylserine (dioctadecanoyl, n-C18:0) -> Carbon dioxide + phosphatidylethanolamine (dioctadecanoyl, n-C18:0) | cytoplasm | 4.1.1.65 | - | -
palmitoyl-1-acylglycerol-3-phosphate O-acyltransferase | 1-hexadecanoyl-sn-glycerol 3-phosphate + Palmitoyl-CoA (n-C16:0CoA) -> Coenzyme A + 1,2-dihexadecanoyl-sn-glycerol 3-phosphate | cytoplasm | 2.3.1.51 | ERR2221282.contigs.RAST.CDS.1735 or ERR2221282.contigs.RAST.CDS.1036 or ERR2221282.contigs.RAST.CDS.391 | -
CDP-diacylglycerol synthetase (n-C16:0) | CTP + proton + 1,2-dihexadecanoyl-sn-glycerol 3-phosphate -> CDP-1,2-dihexadecanoylglycerol + Diphosphate | cytoplasm | 2.7.7.41 | ERR2221282.contigs.RAST.CDS.506 | -
isotetradecanoyl-1-acylglycerol-3-phosphate O-acyltransferase | 1-isotetradecanoyl-sn-glycerol 3-phosphate (12-methyl-tridecanoyl, iso-C14) + fa1coa,Iso-C14:0 CoA Isotetradecanoyl-CoA -> Coenzyme A + proton + 1,2-diisotetradecanoyl-sn-glycerol 3-phosphate (12-methyl-tridecanoyl, iso-C14) | cytoplasm | 2.3.1.51 | ERR2221282.contigs.RAST.CDS.391 or ERR2221282.contigs.RAST.CDS.1036 or ERR2221282.contigs.RAST.CDS.1735 | -
isotetradecanoyl-phosphatidate cytidylyltransferase | CTP + proton + 1,2-diisotetradecanoyl-sn-glycerol 3-phosphate (12-methyl-tridecanoyl, iso-C14) -> CDP-1,2-diisotetradecanoylglycerol (12-methyl-tridecanoyl, iso-C14) + Diphosphate | cytoplasm | 2.7.7.41 | ERR2221282.contigs.RAST.CDS.506 | -
isopentadecanoyl-1-acylglycerol-3-phosphate O-acyltransferase | 1-isopentadecanoyl-sn-glycerol 3-phosphate (13-methyl-tetradecanoyl, iso-C15) + fa3coa,Iso-C15:0 CoA Isopentadecanoyl-CoA -> Coenzyme A + proton + 1,2-diisopentadecanoyl-sn-glycerol 3-phosphate (13-methyl-tetradecanoyl, iso-C15) | cytoplasm | 2.3.1.51 | ERR2221282.contigs.RAST.CDS.1036 or ERR2221282.contigs.RAST.CDS.391 or ERR2221282.contigs.RAST.CDS.1735 | -
isopentadecanoyl-phosphatidate cytidylyltransferase | CTP + proton + 1,2-diisopentadecanoyl-sn-glycerol 3-phosphate (13-methyl-tetradecanoyl, iso-C15) -> CDP-1,2-diisopentadecanoylglycerol (13-methyl-tetradecanoyl, iso-C15) + Diphosphate | cytoplasm | 2.7.7.41 | ERR2221282.contigs.RAST.CDS.506 | -
isohexadecanoyl-1-acylglycerol-3-phosphate O-acyltransferase | 1-isohexadecanoyl-sn-glycerol 3-phosphate (14-methyl-pentadecanoyl, iso-C16) + fa6coa,Iso-C16:0 CoA Isohexadecanoyl-CoA -> Coenzyme A + proton + 1,2-diisohexadecanoyl-sn-glycerol 3-phosphate (14-methyl-pentadecanoyl, iso-C16) | cytoplasm | 2.3.1.51 | ERR2221282.contigs.RAST.CDS.1735 or ERR2221282.contigs.RAST.CDS.391 or ERR2221282.contigs.RAST.CDS.1036 | -
isohexadecanoyl-phosphatidate cytidylyltransferase | CTP + proton + 1,2-diisohexadecanoyl-sn-glycerol 3-phosphate (14-methyl-pentadecanoyl, iso-C16) -> CDP-1,2-diisohexadecanoylglycerol (14-methyl-pentadecanoyl, iso-C16) + Diphosphate | cytoplasm | 2.7.7.41 | ERR2221282.contigs.RAST.CDS.506 | -
anteisopentadecanoyl-1-acylglycerol-3-phosphate O-acyltransferase | 1-anteisopentadecanoyl-sn-glycerol 3-phosphate (12-methyl-tetradecanoyl, anteiso-C15) + fa4coa,Anteiso-C15:0 CoA Anteisopentadecanoyl-CoA -> Coenzyme A + proton + 1,2-dianteisopentadecanoyl-sn-glycerol 3-phosphate (12-methyl-tetradecanoyl, anteiso-C15) | cytoplasm | 2.3.1.51 | ERR2221282.contigs.RAST.CDS.1036 or ERR2221282.contigs.RAST.CDS.391 or ERR2221282.contigs.RAST.CDS.1735 | -
anteisopentadecanoyl-phosphatidate cytidylyltransferase | CTP + proton + 1,2-dianteisopentadecanoyl-sn-glycerol 3-phosphate (12-methyl-tetradecanoyl, anteiso-C15) -> CDP-1,2-dianteisopentadecanoylglycerol (12-methyl-tetradecanoyl, anteiso-C15) + Diphosphate | cytoplasm | 2.7.7.41 | ERR2221282.contigs.RAST.CDS.506 | -
CDP-diacylglycerol synthetase (n-C12:0) | CTP + proton + 1,2-didodecanoyl-sn-glycerol 3-phosphate -> CDP-1,2-didodecanoylglycerol + Diphosphate | cytoplasm | 2.7.7.41 | ERR2221282.contigs.RAST.CDS.506 | -
1-tetradecanoyl-sn-glycerol 3-phosphate O-acyltransferase (n-C14:0) | 1-tetradecanoyl-sn-glycerol 3-phosphate + Myristoyl-ACP (n-C14:0ACP) -> acyl carrier protein + 1,2-ditetradecanoyl-sn-glycerol 3-phosphate | cytoplasm | 2.3.1.51 | ERR2221282.contigs.RAST.CDS.1735 or ERR2221282.contigs.RAST.CDS.1036 or ERR2221282.contigs.RAST.CDS.391 | -
1-tetradec-7-enoyl-sn-glycerol 3-phosphate O-acyltransferase (n-C14:1) | 1-tetradec-7-enoyl-sn-glycerol 3-phosphate + cis-tetradec-7-enoyl-[acyl-carrier protein] (n-C14:1) -> acyl carrier protein + 1,2-ditetradec-7-enoyl-sn-glycerol 3-phosphate | cytoplasm | 2.3.1.51 | ERR2221282.contigs.RAST.CDS.391 or ERR2221282.contigs.RAST.CDS.1036 or ERR2221282.contigs.RAST.CDS.1735 | -
CDP-diacylglycerol synthetase (n-C14:1) | CTP + proton + 1,2-ditetradec-7-enoyl-sn-glycerol 3-phosphate -> CDP-1,2-ditetradec-7-enoylglycerol + Diphosphate | cytoplasm | 2.7.7.41 | ERR2221282.contigs.RAST.CDS.506 | -
1-hexadecanoyl-sn-glycerol 3-phosphate O-acyltransferase (n-C16:0) | 1-hexadecanoyl-sn-glycerol 3-phosphate + Palmitoyl-ACP (n-C16:0ACP) -> acyl carrier protein + 1,2-dihexadecanoyl-sn-glycerol 3-phosphate | cytoplasm | 2.3.1.51 | ERR2221282.contigs.RAST.CDS.1735 or ERR2221282.contigs.RAST.CDS.391 or ERR2221282.contigs.RAST.CDS.1036 | -
1-hexadec-7-enoyl-sn-glycerol 3-phosphate O-acyltransferase (n-C16:1) | 1-hexadec-9-enoyl-sn-glycerol 3-phosphate + cis-hexadec-9-enoyl-[acyl-carrier protein] (n-C16:1) -> acyl carrier protein + 1,2-dihexadec-9-enoyl-sn-glycerol 3-phosphate | cytoplasm | 2.3.1.51 | ERR2221282.contigs.RAST.CDS.1735 or ERR2221282.contigs.RAST.CDS.1036 or ERR2221282.contigs.RAST.CDS.391 | -
CDP-diacylglycerol synthetase (n-C16:1) | CTP + proton + 1,2-dihexadec-9-enoyl-sn-glycerol 3-phosphate -> CDP-1,2-dihexadec-9-enoylglycerol + Diphosphate | cytoplasm | 2.7.7.41 | ERR2221282.contigs.RAST.CDS.506 | -
1-octadec-7-enoyl-sn-glycerol 3-phosphate O-acyltransferase (n-C18:1) | 1-octadec-11-enoyl-sn-glycerol 3-phosphate + cis-octadec-11-enoyl-[acyl-carrier protein] (n-C18:1) -> acyl carrier protein + 1,2-dioctadec-11-enoyl-sn-glycerol 3-phosphate | cytoplasm | 2.3.1.51 | ERR2221282.contigs.RAST.CDS.1735 or ERR2221282.contigs.RAST.CDS.391 or ERR2221282.contigs.RAST.CDS.1036 | -
CDP-diacylglycerol synthetase (n-C18:1) | CTP + proton + 1,2-dioctadec-11-enoyl-sn-glycerol 3-phosphate -> CDP-1,2-dioctadec-11-enoylglycerol + Diphosphate | cytoplasm | 2.7.7.41 | ERR2221282.contigs.RAST.CDS.506 | -
Glycerophosphodiester Phosphodiesterase (Glycerophosphocholine) | sn-Glycero-3-phosphocholine + Water -> Choline + Glycerol 3-phosphate + proton | cytoplasm | 3.1.4.2, 3.1.4.46 | ERR2221282.contigs.RAST.CDS.2226 or ERR2221282.contigs.RAST.CDS.2161 or ERR2221282.contigs.RAST.CDS.2193 | -
Glycerophosphodiester phosphodiesterase (Glycerophosphoethanolamine) | sn-Glycero-3-phosphoethanolamine + Water -> Ethanolamine + Glycerol 3-phosphate + proton | cytoplasm | 3.1.4.46 | ERR2221282.contigs.RAST.CDS.2193 or ERR2221282.contigs.RAST.CDS.2161 or ERR2221282.contigs.RAST.CDS.2226 | -
Glycerophosphodiester phosphodiesterase (Glycerophosphoglycerol) | Glycerophosphoglycerol + Water -> Glycerol 3-phosphate + Glycerol + proton | cytoplasm | 3.1.4.46 | ERR2221282.contigs.RAST.CDS.2161 or ERR2221282.contigs.RAST.CDS.2193 or ERR2221282.contigs.RAST.CDS.2226 | -